TCA cycle in Bacillus horneckiae FJAT 2351
Subsystem of EMBL GEMs Bacillus horneckiae FJAT 2351, a genome-scale metabolic model of Bacillus horneckiae FJAT 2351. It holds 3 reactions and 5 genes.
The model file names no subsystems; reactions are grouped by the subsystem or pathway that their identifiers have in BiGG, VMH, KEGG or MetaCyc, so a group may be only a fragment of its pathway.

1. 2-oxoglutarate synthase (rev) (OOR3r), EC 1.2.7.3
   2-Oxoglutarate + Coenzyme A + H+ + Oxidized ferredoxin → CO2 + Succinyl-CoA + Reduced ferredoxin  (cytosol)
   Genes: WP_066393761.1 and WP_066393762.1

2. Pyruvate carboxylase (PC), EC 6.4.1.1
   ATP + Bicarbonate + Pyruvate → ADP + H+ + Oxaloacetate + Phosphate  (cytosol)
   Genes: WP_066393262.1 or WP_066393340.1

3. Pyruvate dehydrogenase (dihydrolipoamide dehydrogenase) reversible (PDHcr), EC 1.8.1.4
   Nicotinamide adenine dinucleotide + Dihydrolipoamide → H+ + Nicotinamide adenine dinucleotide - reduced + Lipoamide  (cytosol)
   Genes: WP_066393208.1